Galactose metabolism in Jaapia argillacea MUCL 33604

Class: Carbohydrate metabolism. Proteins placed by automatic annotation (unreviewed entries).

Member: UDP-glucose--hexose-1-phosphate uridylyltransferase (EC 2.7.7.12). Genes: JAAARDRAFT_55283 (A0A067QD80)
  alpha-D-galactose 1-phosphate + UDP-alpha-D-glucose = alpha-D-glucose 1-phosphate + UDP-alpha-D-galactose [RHEA:13989]
Member: UDP-glucose 4-epimerase (EC 5.1.3.2). Genes: JAAARDRAFT_53230 (A0A067Q7I5)
  UDP-alpha-D-glucose = UDP-alpha-D-galactose [RHEA:22168]
